A KEGG organism pathway
Organism: Alkalicoccobacillus gibsonii (Prokaryotes > Bacteria > Bacilli > Alkalicoccobacillus)
Genes are placed on KEGG's reference pathway by orthology. The organism may not use every step.

[Reaction sequence 1]
Step 1: Acetyl-[acyl-carrier protein] + Malonyl-[acyl-carrier protein] => Acetoacetyl-[acp]. Acetyl-[acyl-carrier protein] + Malonyl-[acyl-carrier protein] <=> Acetoacetyl-[acp] + CO2 + Acyl-carrier protein (R04355, EC 2.3.1.179). Catalysed by 3-oxoacyl-[acyl-carrier-protein] synthase II: BGM20_20965.
Step 2: Acetoacetyl-[acp] <=> (3R)-3-Hydroxybutanoyl-[acyl-carrier protein]. (3R)-3-Hydroxybutanoyl-[acyl-carrier protein] + NADP+ <=> Acetoacetyl-[acp] + NADPH + H+ (R04533, EC 1.1.1.100). Catalysed by 3-oxoacyl-[acyl-carrier protein] reductase: BGM20_07270, BGM20_10930, BGM20_02345, BGM20_00255, fabG (BGM20_02830), BGM20_10570, fabG (BGM20_08670).
Step 3: (3R)-3-Hydroxybutanoyl-[acyl-carrier protein] <=> But-2-enoyl-[acyl-carrier protein]. (3R)-3-Hydroxybutanoyl-[acyl-carrier protein] <=> But-2-enoyl-[acyl-carrier protein] + H2O (R04428, EC 4.2.1.59). Catalysed by 3-hydroxyacyl-[acyl-carrier-protein] dehydratase: BGM20_12385, BGM20_17100.
Step 4: But-2-enoyl-[acyl-carrier protein] <=> Butyryl-[acp]. Butyryl-[acp] + NAD+ <=> But-2-enoyl-[acyl-carrier protein] + NADH + H+ (R04429, EC 1.3.1.9). Catalysed by enoyl-[acyl-carrier protein] reductase I: BGM20_00085. Alternatively: Butyryl-[acp] + NADP+ <=> But-2-enoyl-[acyl-carrier protein] + NADPH + H+ (R04430, EC 1.3.1.10, 1.3.1.104). Catalysed by enoyl-[acyl-carrier protein] reductase I: BGM20_00085; enoyl-[acyl-carrier protein] reductase III: BGM20_19495.
Step 5: Butyryl-[acp] + Malonyl-[acyl-carrier protein] => 3-Oxohexanoyl-[acp]. Butyryl-[acp] + Malonyl-[acyl-carrier protein] <=> 3-Oxohexanoyl-[acp] + CO2 + Acyl-carrier protein (R04952, EC 2.3.1.179). Catalysed by 3-oxoacyl-[acyl-carrier-protein] synthase II: BGM20_20965.
Step 6: 3-Oxohexanoyl-[acp] <=> (3R)-3-Hydroxyhexanoyl-[acyl-carrier protein]. (3R)-3-Hydroxyhexanoyl-[acyl-carrier protein] + NADP+ <=> 3-Oxohexanoyl-[acp] + NADPH + H+ (R04953, EC 1.1.1.100). Catalysed by 3-oxoacyl-[acyl-carrier protein] reductase: BGM20_07270, BGM20_10930, BGM20_02345, BGM20_00255, fabG, BGM20_10570.
Step 7: (3R)-3-Hydroxyhexanoyl-[acyl-carrier protein] <=> trans-Hex-2-enoyl-[acp]. (3R)-3-Hydroxyhexanoyl-[acyl-carrier protein] <=> trans-Hex-2-enoyl-[acp] + H2O (R04954, EC 4.2.1.59). Catalysed by 3-hydroxyacyl-[acyl-carrier-protein] dehydratase: BGM20_12385, BGM20_17100.
Step 8: trans-Hex-2-enoyl-[acp] <=> Hexanoyl-[acp]. Hexanoyl-[acp] + NAD+ <=> trans-Hex-2-enoyl-[acp] + NADH + H+ (R04955, EC 1.3.1.9). Catalysed by enoyl-[acyl-carrier protein] reductase I: BGM20_00085. Alternatively: Hexanoyl-[acp] + NADP+ <=> trans-Hex-2-enoyl-[acp] + NADPH + H+ (R04956, EC 1.3.1.10, 1.3.1.104). Catalysed by enoyl-[acyl-carrier protein] reductase I: BGM20_00085; enoyl-[acyl-carrier protein] reductase III: BGM20_19495.
Step 9: Hexanoyl-[acp] + Malonyl-[acyl-carrier protein] => 3-Oxooctanoyl-[acp]. Hexanoyl-[acp] + Malonyl-[acyl-carrier protein] <=> 3-Oxooctanoyl-[acp] + CO2 + Acyl-carrier protein (R04957, EC 2.3.1.179). Catalysed by 3-oxoacyl-[acyl-carrier-protein] synthase II: BGM20_20965.
Step 10: 3-Oxooctanoyl-[acp] <=> (3R)-3-Hydroxyoctanoyl-[acyl-carrier protein]. (3R)-3-Hydroxyoctanoyl-[acyl-carrier protein] + NADP+ <=> 3-Oxooctanoyl-[acp] + NADPH + H+ (R04536, EC 1.1.1.100). Catalysed by 3-oxoacyl-[acyl-carrier protein] reductase: BGM20_07270, BGM20_10930, BGM20_02345, BGM20_00255, fabG, BGM20_10570.
Step 11: (3R)-3-Hydroxyoctanoyl-[acyl-carrier protein] <=> trans-Oct-2-enoyl-[acp]. (3R)-3-Hydroxyoctanoyl-[acyl-carrier protein] <=> trans-Oct-2-enoyl-[acp] + H2O (R04537, EC 4.2.1.59). Catalysed by 3-hydroxyacyl-[acyl-carrier-protein] dehydratase: BGM20_12385, BGM20_17100.
Step 12: trans-Oct-2-enoyl-[acp] <=> Octanoyl-[acp]. Octanoyl-[acp] + NAD+ <=> trans-Oct-2-enoyl-[acp] + NADH + H+ (R04958, EC 1.3.1.9). Catalysed by enoyl-[acyl-carrier protein] reductase I: BGM20_00085. Alternatively: Octanoyl-[acp] + NADP+ <=> trans-Oct-2-enoyl-[acp] + NADPH + H+ (R04959, EC 1.3.1.10, 1.3.1.104). Catalysed by enoyl-[acyl-carrier protein] reductase I: BGM20_00085; enoyl-[acyl-carrier protein] reductase III: BGM20_19495.
Step 13: Octanoyl-[acp] + Malonyl-[acyl-carrier protein] => 3-Oxodecanoyl-[acp]. Octanoyl-[acp] + Malonyl-[acyl-carrier protein] <=> 3-Oxodecanoyl-[acp] + CO2 + Acyl-carrier protein (R04960, EC 2.3.1.179). Catalysed by 3-oxoacyl-[acyl-carrier-protein] synthase II: BGM20_20965.
Step 14: 3-Oxodecanoyl-[acp] <=> (3R)-3-Hydroxydecanoyl-[acyl-carrier protein]. (3R)-3-Hydroxydecanoyl-[acyl-carrier protein] + NADP+ <=> 3-Oxodecanoyl-[acp] + NADPH (R04534, EC 1.1.1.100). Catalysed by 3-oxoacyl-[acyl-carrier protein] reductase: BGM20_07270, BGM20_10930, BGM20_02345, BGM20_00255, fabG, BGM20_10570.
Step 15: (3R)-3-Hydroxydecanoyl-[acyl-carrier protein] <=> trans-Dec-2-enoyl-[acp]. (3R)-3-Hydroxydecanoyl-[acyl-carrier protein] <=> trans-Dec-2-enoyl-[acp] + H2O (R04535, EC 4.2.1.59). Catalysed by 3-hydroxyacyl-[acyl-carrier-protein] dehydratase: BGM20_12385, BGM20_17100.
Step 16: trans-Dec-2-enoyl-[acp] <=> Decanoyl-[acp]. Decanoyl-[acp] + NAD+ <=> trans-Dec-2-enoyl-[acp] + NADH + H+ (R04961, EC 1.3.1.9). Catalysed by enoyl-[acyl-carrier protein] reductase I: BGM20_00085. Alternatively: Decanoyl-[acp] + NADP+ <=> trans-Dec-2-enoyl-[acp] + NADPH + H+ (R04962, EC 1.3.1.10, 1.3.1.104). Catalysed by enoyl-[acyl-carrier protein] reductase I: BGM20_00085; enoyl-[acyl-carrier protein] reductase III: BGM20_19495.
Step 17: Decanoyl-[acp] + Malonyl-[acyl-carrier protein] => 3-Oxododecanoyl-[acp]. Decanoyl-[acp] + Malonyl-[acyl-carrier protein] <=> 3-Oxododecanoyl-[acp] + CO2 + Acyl-carrier protein (R04963, EC 2.3.1.179). Catalysed by 3-oxoacyl-[acyl-carrier-protein] synthase II: BGM20_20965.
Step 18: 3-Oxododecanoyl-[acp] <=> (3R)-3-Hydroxydodecanoyl-[acyl-carrier protein]. (3R)-3-Hydroxydodecanoyl-[acyl-carrier protein] + NADP+ <=> 3-Oxododecanoyl-[acp] + NADPH + H+ (R04964, EC 1.1.1.100). Catalysed by 3-oxoacyl-[acyl-carrier protein] reductase: BGM20_07270, BGM20_10930, BGM20_02345, BGM20_00255, fabG, BGM20_10570.
Step 19: (3R)-3-Hydroxydodecanoyl-[acyl-carrier protein] <=> trans-Dodec-2-enoyl-[acp]. (3R)-3-Hydroxydodecanoyl-[acyl-carrier protein] <=> trans-Dodec-2-enoyl-[acp] + H2O (R04965, EC 4.2.1.59). Catalysed by 3-hydroxyacyl-[acyl-carrier-protein] dehydratase: BGM20_12385, BGM20_17100.
Step 20: trans-Dodec-2-enoyl-[acp] <=> Dodecanoyl-[acyl-carrier protein]. Dodecanoyl-[acyl-carrier protein] + NAD+ <=> trans-Dodec-2-enoyl-[acp] + NADH + H+ (R04724, EC 1.3.1.9). Catalysed by enoyl-[acyl-carrier protein] reductase I: BGM20_00085. Alternatively: Dodecanoyl-[acyl-carrier protein] + NADP+ <=> trans-Dodec-2-enoyl-[acp] + NADPH + H+ (R04725, EC 1.3.1.10, 1.3.1.104). Catalysed by enoyl-[acyl-carrier protein] reductase I: BGM20_00085; enoyl-[acyl-carrier protein] reductase III: BGM20_19495.
Step 21: Dodecanoyl-[acyl-carrier protein] + Malonyl-[acyl-carrier protein] => 3-Oxotetradecanoyl-[acp]. Dodecanoyl-[acyl-carrier protein] + Malonyl-[acyl-carrier protein] <=> 3-Oxotetradecanoyl-[acp] + CO2 + Acyl-carrier protein (R04726, EC 2.3.1.179). Catalysed by 3-oxoacyl-[acyl-carrier-protein] synthase II: BGM20_20965.
Step 22: 3-Oxotetradecanoyl-[acp] <=> (3R)-3-Hydroxytetradecanoyl-[acyl-carrier protein]. (3R)-3-Hydroxytetradecanoyl-[acyl-carrier protein] + NADP+ <=> 3-Oxotetradecanoyl-[acp] + NADPH + H+ (R04566, EC 1.1.1.100). Catalysed by 3-oxoacyl-[acyl-carrier protein] reductase: BGM20_07270, BGM20_10930, BGM20_02345, BGM20_00255, fabG, BGM20_10570.
Step 23: (3R)-3-Hydroxytetradecanoyl-[acyl-carrier protein] <=> trans-Tetradec-2-enoyl-[acp]. (3R)-3-Hydroxytetradecanoyl-[acyl-carrier protein] <=> trans-Tetradec-2-enoyl-[acp] + H2O (R04568, EC 4.2.1.59). Catalysed by 3-hydroxyacyl-[acyl-carrier-protein] dehydratase: BGM20_12385, BGM20_17100.
Step 24: trans-Tetradec-2-enoyl-[acp] <=> Tetradecanoyl-[acp]. Tetradecanoyl-[acp] + NAD+ <=> trans-Tetradec-2-enoyl-[acp] + NADH + H+ (R04966, EC 1.3.1.9). Catalysed by enoyl-[acyl-carrier protein] reductase I: BGM20_00085. Alternatively: Tetradecanoyl-[acp] + NADP+ <=> trans-Tetradec-2-enoyl-[acp] + NADPH + H+ (R04967, EC 1.3.1.10, 1.3.1.104). Catalysed by enoyl-[acyl-carrier protein] reductase I: BGM20_00085; enoyl-[acyl-carrier protein] reductase III: BGM20_19495.
Step 25: Tetradecanoyl-[acp] + Malonyl-[acyl-carrier protein] => 3-Oxohexadecanoyl-[acp]. Tetradecanoyl-[acp] + Malonyl-[acyl-carrier protein] <=> 3-Oxohexadecanoyl-[acp] + CO2 + Acyl-carrier protein (R04968, EC 2.3.1.179). Catalysed by 3-oxoacyl-[acyl-carrier-protein] synthase II: BGM20_20965.
Step 26: 3-Oxohexadecanoyl-[acp] <=> (3R)-3-Hydroxypalmitoyl-[acyl-carrier protein]. (3R)-3-Hydroxypalmitoyl-[acyl-carrier protein] + NADP+ <=> 3-Oxohexadecanoyl-[acp] + NADPH + H+ (R04543, EC 1.1.1.100). Catalysed by 3-oxoacyl-[acyl-carrier protein] reductase: BGM20_07270, BGM20_10930, BGM20_02345, BGM20_00255, fabG, BGM20_10570.
Step 27: (3R)-3-Hydroxypalmitoyl-[acyl-carrier protein] <=> trans-Hexadec-2-enoyl-[acp]. (3R)-3-Hydroxypalmitoyl-[acyl-carrier protein] <=> trans-Hexadec-2-enoyl-[acp] + H2O (R04544, EC 4.2.1.59). Catalysed by 3-hydroxyacyl-[acyl-carrier-protein] dehydratase: BGM20_12385, BGM20_17100.
Step 28: trans-Hexadec-2-enoyl-[acp] <=> Hexadecanoyl-[acp]. Hexadecanoyl-[acp] + NAD+ <=> trans-Hexadec-2-enoyl-[acp] + NADH + H+ (R04969, EC 1.3.1.9). Catalysed by enoyl-[acyl-carrier protein] reductase I: BGM20_00085. Alternatively: Hexadecanoyl-[acp] + NADP+ <=> trans-Hexadec-2-enoyl-[acp] + NADPH + H+ (R04970, EC 1.3.1.10, 1.3.1.104). Catalysed by enoyl-[acyl-carrier protein] reductase I: BGM20_00085; enoyl-[acyl-carrier protein] reductase III: BGM20_19495.

[Reaction sequence 2 (genes listed for only part of it)]
Step 1: Acetyl-CoA <=> Malonyl-CoA. ATP + Acetyl-CoA + HCO3- <=> ADP + Orthophosphate + Malonyl-CoA (R00742, EC 6.4.1.2). Catalysed by acetyl-CoA carboxylase, biotin carboxylase subunit: BGM20_03675, BGM20_05930; acetyl-CoA carboxylase carboxyl transferase subunit alpha: BGM20_08545; acetyl-CoA carboxylase carboxyl transferase subunit beta: BGM20_08550; acetyl-CoA carboxylase biotin carboxyl carrier protein: BGM20_03670, BGM20_05935.
Step 2: Malonyl-CoA => Malonyl-[acyl-carrier protein]. Malonyl-CoA + Acyl-carrier protein <=> CoA + Malonyl-[acyl-carrier protein] (R01626, EC 2.3.1.39). Catalysed by [acyl-carrier-protein] S-malonyltransferase: BGM20_02340.
Step 3: From the substrate of step 1: Acetyl-CoA => Acetyl-[acyl-carrier protein]. Reaction R01624. No gene is listed for this step.
Step 4: Acetyl-[acyl-carrier protein] + Malonyl-[acyl-carrier protein] => Acetoacetyl-[acp]. Reaction R04355 (BGM20_20965), as in step 1 of reaction sequence 1.
  Alternative to steps 3-4: Acetyl-CoA + Malonyl-[acyl-carrier protein] => Acetoacetyl-[acp]. Acetyl-CoA + Malonyl-[acyl-carrier protein] <=> Acetoacetyl-[acp] + CoA + CO2 (R10707, EC 2.3.1.180). Catalysed by 3-oxoacyl-[acyl-carrier-protein] synthase III: BGM20_20360, BGM20_20960.

[Further reactions]
  Hexadecanoic acid => Palmitoyl-CoA. ATP + Hexadecanoic acid + CoA <=> AMP + Palmitoyl-CoA + Diphosphate (R01280, EC 6.2.1.3). Catalysed by long-chain-fatty-acid---CoA ligase: BGM20_20410, BGM20_08220.
  Acyl-[acyl-carrier protein] + Malonyl-[acyl-carrier protein] => 3-Oxoacyl-[acyl-carrier protein]. Acyl-[acyl-carrier protein] + Malonyl-[acyl-carrier protein] <=> 3-Oxoacyl-[acyl-carrier protein] + CO2 + Acyl-carrier protein (R02768, EC 2.3.1.179). Catalysed by 3-oxoacyl-[acyl-carrier-protein] synthase II: BGM20_20965.
  3-Oxoacyl-[acyl-carrier protein] <=> (3R)-3-Hydroxyacyl-[acyl-carrier protein]. (3R)-3-Hydroxyacyl-[acyl-carrier protein] + NADP+ <=> 3-Oxoacyl-[acyl-carrier protein] + NADPH + H+ (R02767, EC 1.1.1.100). Catalysed by 3-oxoacyl-[acyl-carrier protein] reductase: BGM20_07270, BGM20_10930, BGM20_02345, BGM20_00255, fabG, BGM20_10570.
  (3R)-3-Hydroxyacyl-[acyl-carrier protein] <=> trans-2,3-Dehydroacyl-[acyl-carrier protein]. (3R)-3-Hydroxyacyl-[acyl-carrier protein] <=> trans-2,3-Dehydroacyl-[acyl-carrier protein] + H2O (R10208, EC 4.2.1.59). Catalysed by 3-hydroxyacyl-[acyl-carrier-protein] dehydratase: BGM20_12385, BGM20_17100.
  trans-2,3-Dehydroacyl-[acyl-carrier protein] <=> Acyl-[acyl-carrier protein]. Acyl-[acyl-carrier protein] + NAD+ <=> trans-2,3-Dehydroacyl-[acyl-carrier protein] + NADH + H+ (R01403, EC 1.3.1.9). Catalysed by enoyl-[acyl-carrier protein] reductase I: BGM20_00085.
  trans-2,3-Dehydroacyl-[acyl-carrier protein] <=> Acyl-[acyl-carrier protein]. Acyl-[acyl-carrier protein] + NADP+ <=> trans-2,3-Dehydroacyl-[acyl-carrier protein] + NADPH + H+ (R01404, EC 1.3.1.10, 1.3.1.104). Catalysed by enoyl-[acyl-carrier protein] reductase I: BGM20_00085; enoyl-[acyl-carrier protein] reductase III: BGM20_19495.
  Hexadecanoyl-[acp] + Malonyl-[acyl-carrier protein] => 3-Oxostearoyl-[acp]. Hexadecanoyl-[acp] + Malonyl-[acyl-carrier protein] <=> 3-Oxostearoyl-[acp] + Acyl-carrier protein + CO2 (R07762, EC 2.3.1.179). Catalysed by 3-oxoacyl-[acyl-carrier-protein] synthase II: BGM20_20965.
  3-Oxostearoyl-[acp] <=> (3R)-3-Hydroxyoctadecanoyl-[acyl-carrier protein]. 3-Oxostearoyl-[acp] + NADPH + H+ <=> (3R)-3-Hydroxyoctadecanoyl-[acyl-carrier protein] + NADP+ (R07763, EC 1.1.1.100). Catalysed by 3-oxoacyl-[acyl-carrier protein] reductase: BGM20_07270, BGM20_10930, BGM20_02345, BGM20_00255, fabG, BGM20_10570.
  (3R)-3-Hydroxyoctadecanoyl-[acyl-carrier protein] <=> (2E)-Octadecenoyl-[acp]. (3R)-3-Hydroxyoctadecanoyl-[acyl-carrier protein] <=> (2E)-Octadecenoyl-[acp] + H2O (R07764, EC 2.3.1.-, 4.2.1.-). Catalysed by 3-hydroxyacyl-[acyl-carrier-protein] dehydratase: BGM20_12385, BGM20_17100.
  (2E)-Octadecenoyl-[acp] <=> Octadecanoyl-[acyl-carrier protein]. (2E)-Octadecenoyl-[acp] + NADH + H+ <=> Octadecanoyl-[acyl-carrier protein] + NAD+ (R07765, EC 1.3.1.9). Catalysed by enoyl-[acyl-carrier protein] reductase I: BGM20_00085.
  Long-chain fatty acid => Long-chain acyl-CoA. ATP + Long-chain fatty acid + CoA <=> AMP + Diphosphate + Long-chain acyl-CoA (R00390, EC 6.2.1.3). Catalysed by long-chain-fatty-acid---CoA ligase: BGM20_20410, BGM20_08220.

[Other genes on the map]
  BGM20_02350: acyl carrier protein [K02078]

The pathway described above: Fatty acid biosynthesis - Alkalicoccobacillus gibsonii
KEGG pathway bgi00061
Class: Metabolism > Lipid metabolism

[Modules complete in this genome]
  beta-Oxidation, acyl-CoA synthesis (M00086)
  Fatty acid biosynthesis, initiation (M00082)
  Fatty acid biosynthesis, elongation (M00083)
